Organism: Homo sapiens
Evidence: text mining, prediction, high-throughput screens or automatic expansion of pathway diagrams; not curated as such by hand

Text-mined or predicted regulation:
PAX8 (Paired box protein Pax-8) induces transcription of [this gene product] [GEREDB; PMID 16613988]
Transcription factors without a cited paper, each regulates transcription of [this gene product]: CEBPA, CTCF, E2F1, EGR1, FOS, FOXA1, GATA3, HNF4A, STAT1, TFAP2C [PAZAR, DoRothEA confidence D]; PCGF2 [ReMap, DoRothEA confidence D]; SUZ12 [ENCODE-proximal]; VDR [HOCOMOCO, PAZAR, DoRothEA confidence C]

Target: FOXE1
Identifier: O00358
Protein name: Forkhead box protein E1